L-phenylalanine biosynthesis in Paramylibacter kogurei

Class: Amino-acid biosynthesis. Proteins placed by automatic annotation (unreviewed entries).

Sub-pathway: phenylpyruvate from prephenate
Step 1 of 1: prephenate dehydratase (EC 4.2.1.51). Genes: BFP76_13860 (A0A2G5K930)
  prephenate + H(+) = 3-phenylpyruvate + CO2 + H2O [RHEA:21648]
